# Protein export - Marinilongibacter aquaticus
KEGG pathway maqa03060
Organism: Marinilongibacter aquaticus (Prokaryotes > Bacteria > Bacteroidota > Marinilongibacter)
Projected from a reference pathway through KEGG orthologs, so not all of it need apply to this organism.
Only part of this genome's gene assignments is listed here.
Class: Genetic Information Processing > Folding, sorting and degradation

The protein export is the active transport of proteins from the cytoplasm to the exterior of the cell, or to the periplasmic compartment in Gram-negative bacteria. The sec dependent pathway is the general protein export system that transports newly synthesized proteins into or across the cell membrane. The translocation channel is formed from a conserved trimeric membrane protein complex, called the Sec61/SecY complex. The twin-arginine translocation (Tat) pathway is another protein transport system that transports folded proteins in bacteria, archaea, and chloroplasts. Many Tat systems comprise three functionally different membrane proteins, TatA, TatB, and TatC, but TatA and TatE seem to have overlapping functions, with TatA having by far the more important role.

Genes:
* ffs (LAG90_01495): signal recognition particle 4.5S RNA [K01983]
* secA (LAG90_13735): preprotein translocase subunit SecA [K03070; EC 7.4.2.8]
* secE (LAG90_09940): preprotein translocase subunit SecE [K03073]
* secG (LAG90_04140): preprotein translocase subunit SecG [K03075]
* secY (LAG90_03680): preprotein translocase subunit SecY [K03076]
* lepB (LAG90_01535): signal peptidase I [K03100; EC 3.4.21.89]
* ffh (LAG90_14405): signal recognition particle subunit SRP54 [K03106; EC 3.6.5.4]
* ftsY (LAG90_09405): fused signal recognition particle receptor [K03110]
* tatC (LAG90_08185): sec-independent protein translocase protein TatC [K03118]
* yajC (LAG90_04470): preprotein translocase subunit YajC [K03210]
* secDF (LAG90_11120): SecD/SecF fusion protein [K12257]
